Pathway: DNA replication - Haemophilus parahaemolyticus
KEGG pathway hpaa03030
Organism: Haemophilus parahaemolyticus (Prokaryotes > Bacteria > other Gammaproteobacteria > Haemophilus)
Genes are placed on KEGG's reference pathway by orthology. The organism may not use every step.
Class: Genetic Information Processing > Replication and repair

A complex network of interacting proteins and enzymes is required for DNA replication. Generally, DNA replication follows a multistep enzymatic pathway. At the DNA replication fork, a DNA helicase (DnaB or MCM complex) precedes the DNA synthetic machinery and unwinds the duplex parental DNA in cooperation with the SSB or RPA. On the leading strand, replication occurs continuously in a 5 to 3 direction, whereas on the lagging strand, DNA replication occurs discontinuously by synthesis and joining of short Okazaki fragments. In prokaryotes, the leading strand replication apparatus consists of a DNA polymerase (pol III core), a sliding clamp (beta), and a clamp loader (gamma delta complex). The DNA primase (DnaG) is needed to form RNA primers. Normally, during replication of the lagging-strand DNA template, an RNA primer is removed either by an RNase H or by the 5 to 3 exonuclease activity of DNA pol I, and the DNA ligase joins the Okazaki fragments. In eukaryotes, three DNA polymerases (alpha, delta, and epsilon) have been identified. DNA primase forms a permanent complex with DNA polymerase alpha. PCNA and RFC function as a clamp and a clamp loader. FEN 1 and RNase H1 remove the RNA from the Okazaki fragments and DNA ligase I joins the DNA.

Genes
- dnaQ (E5Q53_03790): DNA polymerase III subunit epsilon [K02342; EC 2.7.7.7]
- dnaE (E5Q53_08470): DNA polymerase III subunit alpha [K02337; EC 2.7.7.7]
- E5Q53_01890: DNA polymerase III subunit gamma/tau [K02343; EC 2.7.7.7]
- E5Q53_06825: hypothetical protein [K02341; EC 2.7.7.7]
- E5Q53_06310: DNA polymerase III subunit delta' [K02341; EC 2.7.7.7]
- holA (E5Q53_01775): DNA polymerase III subunit delta [K02340; EC 2.7.7.7]
- E5Q53_06745: DNA polymerase III subunit psi [K02344; EC 2.7.7.7]
- E5Q53_06750: DNA polymerase III subunit chi [K02339; EC 2.7.7.7]
- dnaN (E5Q53_04015): DNA polymerase III subunit beta [K02338; EC 2.7.7.7]
- E5Q53_09725: replicative DNA helicase [K02314; EC 5.6.2.3]
- dnaG (E5Q53_04335): DNA primase [K02316; EC 2.7.7.101]
- E5Q53_09670: single-stranded DNA-binding protein [K03111]
- rnhA (E5Q53_01975): ribonuclease HI [K03469; EC 3.1.26.4]
- rnhB (E5Q53_07355): ribonuclease HII [K03470; EC 3.1.26.4]
- polA (E5Q53_01580): DNA polymerase I [K02335; EC 2.7.7.7]
- ligA (E5Q53_00860): NAD-dependent DNA ligase LigA [K01972; EC 6.5.1.2]
